Chondroitin sulfate biosynthesis in Nyctiprogne leucopyga

Class: Glycan metabolism. Proteins placed by automatic annotation (unreviewed entries).

Member: protein xylosyltransferase (EC 2.4.2.26). Genes: Xylt2 (NYCLEU_R05901, A0A7L4BRI8), Xylt1 (NYCLEU_R01128, A0A7L4BXI0)
  L-seryl-[protein] + UDP-alpha-D-xylose = 3-O-(beta-D-xylosyl)-L-seryl-[protein] + UDP + H(+) [RHEA:50192]
